Pentose phosphate pathway - Hartmannibacter diazotrophicus
KEGG pathway hdi00030
Organism: Hartmannibacter diazotrophicus (Prokaryotes > Bacteria > Alphaproteobacteria > Hartmannibacter)
The steps and any description are KEGG's general ones. This genome's genes are matched to them by orthology.
Class: Metabolism > Carbohydrate metabolism

[Pentose phosphate pathway, non-oxidative phase, fructose-6P => ribose-5P (module M00007, complete in this genome)]
(1) D-Fructose 6-phosphate + D-Glyceraldehyde 3-phosphate <=> D-Erythrose 4-phosphate + D-Xylulose 5-phosphate (R01067, EC 2.2.1.1). Catalysed by transketolase: fas2 (HDIA_0854), dxs_1 (HDIA_0855), tktA_1 (HDIA_2210), tktA_2 (HDIA_3643), tktA_3 (HDIA_3863), tktB (HDIA_P0044), dxs_3 (HDIA_P0045), tktA_4 (HDIA_P0049).
(2) D-Erythrose 4-phosphate + D-Fructose 6-phosphate <=> Sedoheptulose 7-phosphate + D-Glyceraldehyde 3-phosphate. Sedoheptulose 7-phosphate + D-Glyceraldehyde 3-phosphate <=> D-Erythrose 4-phosphate + D-Fructose 6-phosphate (R08575, EC 2.2.1.2). Catalysed by transaldolase: talB (HDIA_4588).
(3) Sedoheptulose 7-phosphate + D-Glyceraldehyde 3-phosphate <=> D-Ribose 5-phosphate + D-Xylulose 5-phosphate (R01641, EC 2.2.1.1). Catalysed by transketolase: fas2, dxs_1, tktA_1, tktA_2, tktA_3, tktB, dxs_3, tktA_4.
(4) D-Xylulose 5-phosphate <=> D-Ribulose 5-phosphate. D-Ribulose 5-phosphate <=> D-Xylulose 5-phosphate (R01529, EC 5.1.3.1). Catalysed by ribulose-phosphate 3-epimerase: rpe_1 (HDIA_2212), rpe_2 (HDIA_3856).
(5) D-Ribulose 5-phosphate <=> D-Ribose 5-phosphate. D-Ribose 5-phosphate <=> D-Ribulose 5-phosphate (R01056, EC 5.3.1.6). Catalysed by ribose 5-phosphate isomerase A: rpiA (HDIA_2839).

[Pentose phosphate pathway (Pentose phosphate cycle) (module M00004, partly present)]
(1) beta-D-Glucose 6-phosphate => D-Glucono-1,5-lactone 6-phosphate. beta-D-Glucose 6-phosphate + NADP+ <=> D-Glucono-1,5-lactone 6-phosphate + NADPH + H+ (R02736, EC 1.1.1.363, 1.1.1.49). Catalysed by glucose-6-phosphate 1-dehydrogenase: zwf (HDIA_2736). Alternatively: beta-D-Glucose 6-phosphate + NAD+ <=> D-Glucono-1,5-lactone 6-phosphate + NADH + H+ (R10907, EC 1.1.1.363). Catalysed by glucose-6-phosphate 1-dehydrogenase: zwf.
(2) D-Glucono-1,5-lactone 6-phosphate => 6-Phospho-D-gluconate. Reaction R02035. No gene is listed for this step.
(3) 6-Phospho-D-gluconate => D-Ribulose 5-phosphate. 6-Phospho-D-gluconate + NADP+ <=> D-Ribulose 5-phosphate + CO2 + NADPH + H+ (R01528, EC 1.1.1.44). Catalysed by 6-phosphogluconate dehydrogenase: gntZ (HDIA_4821). Alternatively: 6-Phospho-D-gluconate + NAD+ <=> D-Ribulose 5-phosphate + CO2 + NADH + H+ (R10221, EC 1.1.1.343). Catalysed by 6-phosphogluconate dehydrogenase: gntZ.
(4) D-Ribulose 5-phosphate <=> D-Xylulose 5-phosphate. Reaction R01529 (rpe_1, rpe_2), as in step 4 of module M00007.
(5) From the product of step 3: D-Ribulose 5-phosphate <=> D-Ribose 5-phosphate. Reaction R01056 (rpiA), as in step 5 of module M00007.
(6) D-Ribose 5-phosphate + D-Xylulose 5-phosphate <=> Sedoheptulose 7-phosphate + D-Glyceraldehyde 3-phosphate. Reaction R01641 (fas2, dxs_1, tktA_1, tktA_2, tktA_3, tktB, dxs_3, tktA_4), as in step 3 of module M00007.
(7) Sedoheptulose 7-phosphate + D-Glyceraldehyde 3-phosphate <=> D-Erythrose 4-phosphate + D-Fructose 6-phosphate. Reaction R08575 (talB), as in step 2 of module M00007.
(8) D-Erythrose 4-phosphate + D-Xylulose 5-phosphate <=> D-Fructose 6-phosphate + D-Glyceraldehyde 3-phosphate. Reaction R01067 (fas2, dxs_1, tktA_1, tktA_2, tktA_3, tktB, dxs_3, tktA_4), as in step 1 of module M00007.
(9) D-Fructose 6-phosphate <=> alpha-D-Glucose 6-phosphate. alpha-D-Glucose 6-phosphate <=> D-Fructose 6-phosphate (R13199, EC 5.3.1.9). Catalysed by glucose-6-phosphate isomerase: pgi (HDIA_2737).
(10) alpha-D-Glucose 6-phosphate <=> beta-D-Glucose 6-phosphate (R02739, EC 5.3.1.9). Catalysed by glucose-6-phosphate isomerase: pgi.

[Entner-Doudoroff pathway, glucose-6P => glyceraldehyde-3P + pyruvate (module M00008, partly present)]
(1) beta-D-Glucose 6-phosphate => D-Glucono-1,5-lactone 6-phosphate. Reaction R02736 (zwf), as in step 1 of module M00004.
(2) D-Glucono-1,5-lactone 6-phosphate => 6-Phospho-D-gluconate. Reaction R02035. No gene is listed for this step.
(3) 6-Phospho-D-gluconate => 2-Dehydro-3-deoxy-6-phospho-D-gluconate. 6-Phospho-D-gluconate <=> 2-Dehydro-3-deoxy-6-phospho-D-gluconate + H2O (R02036, EC 4.2.1.12). Catalysed by phosphogluconate dehydratase: edd (HDIA_2735).
(4) 2-Dehydro-3-deoxy-6-phospho-D-gluconate <=> D-Glyceraldehyde 3-phosphate + Pyruvate (R05605, EC 4.1.2.14). Catalysed by 2-dehydro-3-deoxyphosphogluconate aldolase / (4S)-4-hydroxy-2-oxoglutarate aldolase: eda (HDIA_4104).

[Further reactions]
- D-Fructose 1,6-bisphosphate <=> D-Glyceraldehyde 3-phosphate. D-Fructose 1,6-bisphosphate <=> Glycerone phosphate + D-Glyceraldehyde 3-phosphate (R01068, EC 4.1.2.13). Catalysed by fructose-bisphosphate aldolase, class II: fda (HDIA_2211), fbaA (HDIA_3860).
- D-Ribose 5-phosphate <=> 5-Phospho-alpha-D-ribose 1-diphosphate. ATP + D-Ribose 5-phosphate <=> AMP + 5-Phospho-alpha-D-ribose 1-diphosphate (R01049, EC 2.7.6.1). Catalysed by ribose-phosphate pyrophosphokinase: prs (HDIA_3525).
- 2-Dehydro-3-deoxy-D-gluconate => 2-Dehydro-3-deoxy-6-phospho-D-gluconate. ATP + 2-Dehydro-3-deoxy-D-gluconate <=> ADP + 2-Dehydro-3-deoxy-6-phospho-D-gluconate (R01541, EC 2.7.1.45). Catalysed by 2-dehydro-3-deoxygluconokinase: kdgK_2 (HDIA_4600).
- D-Fructose 1,6-bisphosphate => D-Fructose 6-phosphate. D-Fructose 1,6-bisphosphate + H2O <=> D-Fructose 6-phosphate + Orthophosphate (R00762, EC 3.1.3.11). Catalysed by fructose-1,6-bisphosphatase I: fbp_1 (HDIA_0045), fbp_2 (HDIA_2208), fbp_3 (HDIA_3865); fructose-1,6-bisphosphatase II / sedoheptulose-1,7-bisphosphatase: glpX (HDIA_2771).
- alpha-D-Glucose 6-phosphate <=> beta-D-Fructose 6-phosphate (R02740, EC 5.3.1.9). Catalysed by glucose-6-phosphate isomerase: pgi.
- D-Gluconic acid => 6-Phospho-D-gluconate. ATP + D-Gluconic acid <=> ADP + 6-Phospho-D-gluconate (R01737, EC 2.7.1.12). Catalysed by gluconokinase: gntK_1 (HDIA_0953), gntK_2 (HDIA_1434).
- D-Glycerate => 2-Phospho-D-glycerate. D-Glycerate + ATP <=> 2-Phospho-D-glycerate + ADP (R08572, EC 2.7.1.165). Catalysed by glycerate 2-kinase: ttuD (HDIA_0529).
- D-Ribose <=> D-Ribose 5-phosphate. ATP + D-Ribose <=> ADP + D-Ribose 5-phosphate (R01051, EC 2.7.1.15). Catalysed by ribokinase: rbsK_1 (HDIA_0218), rbsK_3 (HDIA_1783).
- alpha-D-Ribose 1-phosphate <=> D-Ribose 5-phosphate (R01057, EC 5.4.2.2, 5.4.2.7). Catalysed by phosphoglucomutase: pgm (HDIA_2759); phosphopentomutase: deoB (HDIA_0663); phosphomannomutase / phosphoglucomutase: algC (HDIA_4614).
- beta-D-Glucose <=> D-Glucono-1,5-lactone. beta-D-Glucose + NAD+ <=> D-Glucono-1,5-lactone + NADH + H+ (R01520, EC 1.1.1.47). Catalysed by glucose 1-dehydrogenase: gdh (HDIA_3533).
- beta-D-Glucose <=> D-Glucono-1,5-lactone. beta-D-Glucose + NADP+ <=> D-Glucono-1,5-lactone + NADPH + H+ (R01521, EC 1.1.1.47). Catalysed by glucose 1-dehydrogenase: gdh.
- 2-Deoxy-D-ribose 1-phosphate <=> 2-Deoxy-D-ribose 5-phosphate (R02749, EC 5.4.2.7). Catalysed by phosphopentomutase: deoB.
- 2-Deoxy-D-ribose 5-phosphate <=> D-Glyceraldehyde 3-phosphate. 2-Deoxy-D-ribose 5-phosphate <=> D-Glyceraldehyde 3-phosphate + Acetaldehyde (R01066, EC 4.1.2.4). Catalysed by deoxyribose-phosphate aldolase: deoC (HDIA_0220).
- Deoxyribose <=> 2-Deoxy-D-ribose 5-phosphate. 2-Deoxy-D-ribose 5-phosphate + ADP <=> Deoxyribose + ATP (R02750, EC 2.7.1.15). Catalysed by ribokinase: rbsK_1, rbsK_3.
- D-Ribose 1,5-bisphosphate => 5-Phospho-alpha-D-ribose 1-diphosphate. D-Ribose 1,5-bisphosphate + ATP <=> 5-Phospho-alpha-D-ribose 1-diphosphate + ADP (R06836, EC 2.7.4.23). Catalysed by ribose 1,5-bisphosphokinase: phnN2 (HDIA_1782).

[Modules complete in this genome]
- Glucuronate degradation, glucuronate => pyruvate + glyceraldehyde-3P (M00061)
- PRPP biosynthesis, ribose-5P => PRPP (M00005)
- Pentose phosphate pathway, non-oxidative phase, fructose-6P => ribose-5P (M00007)
